Organism: Aphis gossypii. Proteins placed by automatic annotation (unreviewed entries).

Sub-pathway: malonyl-CoA from acetyl-CoA
Step 1 of 1: biotin carboxylase (EC 6.3.4.14); acetyl-CoA carboxylase (EC 6.4.1.2). Genes: A0A0G3YJ61
  N(6)-biotinyl-L-lysyl-[protein] + hydrogencarbonate + ATP = N(6)-carboxybiotinyl-L-lysyl-[protein] + ADP + phosphate + H(+) [RHEA:13501]
  hydrogencarbonate + acetyl-CoA + ATP = malonyl-CoA + ADP + phosphate + H(+) [RHEA:11308]

Pathway: malonyl-CoA biosynthesis (lipid metabolism) in Aphis gossypii.
